Organism: Mus musculus (translated from human by orthology)
Evidence: text mining, prediction, high-throughput screens or automatic expansion of pathway diagrams; not curated as such by hand

Text-mined or predicted regulation:
1. Transcription factors without a cited paper, each regulates transcription of [this gene product]: Cebpa, Ctcf, Egr1, Fos, Znf263 [PAZAR, DoRothEA confidence D]

Target: Synpo2l
Identifier: B2RQK7